# Protein homeostasis > proteolysis > metallopeptidase activities > carboxypeptidase activities > M14-class carboxypeptidase (SOL)

Organism: Citrus clementina
Source: MapMan bin assignment (PLAZA 5.0)

Genes assigned to this bin (2):
- Ciclev10003529m.g
- LOC18041725 (carboxypeptidase SOL1)

Identifier: 19.4.5.7.2
Parent bin: Protein homeostasis > proteolysis > metallopeptidase activities > carboxypeptidase activities
